Menaquinone biosynthesis in Sphingobacterium cellulitidis

Class: Quinol/quinone metabolism. Proteins placed by automatic annotation (unreviewed entries).

Sub-pathway: menaquinol from 1,4-dihydroxy-2-naphthoate
Step 2 of 2: demethylmenaquinone methyltransferase (EC 2.1.1.163). Genes: menG (GCM10011516_35740, A0A8H9KXJ8)
  a 2-demethylmenaquinol + S-adenosyl-L-methionine = a menaquinol + S-adenosyl-L-homocysteine + H(+) [RHEA:42640]

Not placed at a step:
Member: futalosine hydrolase (EC 3.2.2.26). Genes: mqnB (GCM10011516_07020, A0A8H9FY19)
  futalosine + H2O = dehypoxanthine futalosine + hypoxanthine [RHEA:25904]
Member: aminodeoxyfutalosine synthase (EC 2.5.1.120). Genes: mqnE (GCM10011516_25840, A0A8H9KWK5)
  3-[(1-carboxyvinyl)-oxy]benzoate + S-adenosyl-L-methionine + H2O = 6-amino-6-deoxyfutalosine + hydrogencarbonate + L-methionine + H(+) [RHEA:33075]
Member: 5,8-dihydroxy-2-naphthoate synthase (EC 4.1.99.29). Genes: mqnD (GCM10011516_06550, A0A8H9FYL9)
  cyclic dehypoxanthinylfutalosinate = 1,4-dihydroxy-6-naphthoate + dihydroxyacetone [RHEA:33087]
Member: chorismate dehydratase (EC 4.2.1.151). Genes: mqnA (GCM10011516_25860, A0A8H9KV07)
  chorismate = 3-[(1-carboxyvinyl)-oxy]benzoate + H2O [RHEA:40051]
